Pathway: Ether lipid metabolism - Yarrowia lipolytica
KEGG pathway yli00565
Organism: Yarrowia lipolytica (Eukaryotes > Fungi > Ascomycetes > Dipodascomycetes)
Projected from a reference pathway through KEGG orthologs, so not all of it need apply to this organism.
Class: Metabolism > Lipid metabolism

Reactions:
* O-1-Alk-1-enyl-2-acyl-sn-glycero-3-phosphoethanolamine => 1-(1-Alkenyl)-sn-glycero-3-phosphoethanolamine. O-1-Alk-1-enyl-2-acyl-sn-glycero-3-phosphoethanolamine + H2O <=> 1-(1-Alkenyl)-sn-glycero-3-phosphoethanolamine + Carboxylate (R07379, EC 3.1.1.4). Catalysed by TAG lipase / steryl ester hydrolase / phospholipase A2 / LPA acyltransferase: YALI2_F00199g (2908993).
* O-1-Alk-1-enyl-2-acyl-sn-glycero-3-phosphoethanolamine <=> 1-Alkenyl-2-acylglycerol. O-1-Alk-1-enyl-2-acyl-sn-glycero-3-phosphoethanolamine + CMP <=> 1-Alkenyl-2-acylglycerol + CDP-ethanolamine (R07384, EC 2.7.8.1). Catalysed by ethanolaminephosphotransferase: YALI2_E00531g (2912382).
* O-1-Alk-1-enyl-2-acyl-sn-glycero-3-phosphoethanolamine => 2-Acyl-1-(1-alkenyl)-sn-glycero-3-phosphate. O-1-Alk-1-enyl-2-acyl-sn-glycero-3-phosphoethanolamine + H2O <=> 2-Acyl-1-(1-alkenyl)-sn-glycero-3-phosphate + Ethanolamine (R07385, EC 3.1.4.4). Catalysed by phospholipase D1/2: YALI2_E00378g (2911736).
* 1-Alkyl-2-acetyl-sn-glycerol => 2-Acetyl-1-alkyl-sn-glycero-3-phosphocholine. CDP-choline + 1-Alkyl-2-acetyl-sn-glycerol <=> CMP + 2-Acetyl-1-alkyl-sn-glycero-3-phosphocholine (R04321, EC 2.7.8.2). Catalysed by diacylglycerol cholinephosphotransferase: YALI2_C00208g (2909135).
* 2-Acetyl-1-alkyl-sn-glycero-3-phosphocholine => 1-Organyl-2-lyso-sn-glycero-3-phosphocholine. 2-Acetyl-1-alkyl-sn-glycero-3-phosphocholine + H2O <=> 1-Organyl-2-lyso-sn-glycero-3-phosphocholine + Acetate (R04452, EC 3.1.1.47). Catalysed by platelet-activating factor acetylhydrolase IB subunit alpha: YALI2_B00013g (2906884).
* 1-Organyl-2-lyso-sn-glycero-3-phosphocholine => 2-Acetyl-1-alkyl-sn-glycero-3-phosphocholine. Acetyl-CoA + 1-Organyl-2-lyso-sn-glycero-3-phosphocholine <=> CoA + 2-Acetyl-1-alkyl-sn-glycero-3-phosphocholine (R03437, EC 2.3.1.67). Catalysed by lysophospholipid acyltransferase: YALI2_F00603g (2907675).
* 1-Radyl-2-acyl-sn-glycero-3-phosphocholine => 1-Organyl-2-lyso-sn-glycero-3-phosphocholine. 1-Radyl-2-acyl-sn-glycero-3-phosphocholine + H2O <=> 1-Organyl-2-lyso-sn-glycero-3-phosphocholine + Carboxylate (R07387, EC 3.1.1.4). Catalysed by TAG lipase / steryl ester hydrolase / phospholipase A2 / LPA acyltransferase: YALI2_F00199g.
* 1-Alkyl-2-acylglycerol => 1-Alkyl-2-acylglycerophosphoethanolamine. CDP-ethanolamine + 1-Alkyl-2-acylglycerol <=> CMP + 1-Alkyl-2-acylglycerophosphoethanolamine (R06364, EC 2.7.8.1). Catalysed by ethanolaminephosphotransferase: YALI2_E00531g.
* 1-Alkyl-2-acylglycerol => 1-Radyl-2-acyl-sn-glycero-3-phosphocholine. 1-Alkyl-2-acylglycerol + CDP-choline <=> 1-Radyl-2-acyl-sn-glycero-3-phosphocholine + CMP (R07389, EC 2.7.8.2). Catalysed by diacylglycerol cholinephosphotransferase: YALI2_C00208g.

Compounds on the reference map, across all species:
sn-Glycero-3-phosphocholine; Plasmenylcholine; sn-Glycero-3-phosphoethanolamine; 2-Acetyl-1-alkyl-sn-glycero-3-phosphate; 1-Alkyl-sn-glycerol; 1-Alkyl-2-acylglycerol; Acylglycerone phosphate; 1-Alkenyl-2-acylglycerol; O-Alkylglycerone phosphate; 1-Alkyl-2-acetyl-sn-glycerol; 1-Alkyl-sn-glycero-3-phosphate; 1-Organyl-2-lyso-sn-glycero-3-phosphocholine; 1-O-Alkyl-2-acetyl-3-acyl-sn-glycerol; 1-Alkyl-2-acylglycerophosphoethanolamine; 1-(1-Alkenyl)-sn-glycero-3-phosphocholine; 2-Acetyl-1-alkyl-sn-glycero-3-phosphocholine; 1-(1-Alkenyl)-sn-glycero-3-phosphoethanolamine; O-1-Alk-1-enyl-2-acyl-sn-glycero-3-phosphoethanolamine; 1-Radyl-2-acyl-sn-glycero-3-phosphocholine; 2-Acyl-1-alkyl-sn-glycero-3-phosphate; 1-(1-Alkenyl)-sn-glycerol; 1-(1-Alkenyl)-sn-glycero-3-phosphate; 2-Acyl-1-(1-alkenyl)-sn-glycero-3-phosphate; Seminolipid; Galactosyl-1-alkyl-2-acylglycerol

Related pathways:
* Glycerophospholipid metabolism
